Organism: Mus musculus (translated from human by orthology)
Evidence: text mining, prediction, high-throughput screens or automatic expansion of pathway diagrams; not curated as such by hand

Text-mined or predicted regulation:
- Transcription factors without a cited paper, each regulates transcription of [this gene product]: Ctcf, E2f1, Egr1, Runx1, Stat1 [PAZAR, DoRothEA confidence D]; Ets1 [HOCOMOCO, PAZAR, DoRothEA confidence C]

Target: Frem3
Identifier: F8WHZ0